MapMan bin: Secondary metabolism > terpenoids > carotenoid biosynthesis > xanthophylls > carotenoid hydroxylase activities > carotenoid hydroxylase
Species: Aquilegia oxysepala
Database: MapMan bin assignment (PLAZA 5.0)
Identifier: 9.1.6.2.1.4
Parent bin: Secondary metabolism > terpenoids > carotenoid biosynthesis > xanthophylls > carotenoid hydroxylase activities

Genes assigned to this bin (1):
- Aqoxy2G00588
